Organism: Malus domestica
Source: MdomesticaCyc enzyme list, placed on PMN pathways by enzyme name (computationally predicted pathway/genome database)

Reactions in order:
1. L-tyrosine + 2-oxoglutarate <=> 3-(4-hydroxyphenyl)pyruvate + L-glutamate (EC 2.6.1.1, 2.6.1.57, 2.6.1.5, 2.6.1.27)
   enzyme: tyrosine aminotransferase, encoded by MD01G1186400, MD01G1186700, MD01G1186900, MD03G1234800, MD09G1216600, MD13G1097300, MD16G1098400, MD17G1198700, MD17G1234900, MD17G1235000
   enzyme: aromatic-amino-acid transaminase, encoded by MD10G1256800, MD10G1256900
2. 3-(4-hydroxyphenyl)pyruvate + dioxygen => CO2 + homogentisate (EC 1.13.11.27)
   enzyme: 4-hydroxyphenylpyruvate dioxygenase, encoded by MD05G1024100, MD05G1024200, MD09G1148400, MD13G1156600, MD17G1134800
3. dioxygen + homogentisate => H+ + 4-maleyl-acetoacetate (EC 1.13.11.5)
   enzyme: homogentisate oxygenase, encoded by MD03G1237300, MD03G1237500
4. 4-maleyl-acetoacetate => 4-fumaryl-acetoacetate (EC 5.2.1.2)
   no enzyme is linked to this step in the database
5. 4-fumaryl-acetoacetate + H2O => fumarate + acetoacetate + H+ (EC 3.7.1.2)
   enzyme: fumarylacetoacetate hydrolase, encoded by MD10G1331100

Genes (20): MD01G1186400, MD01G1186700, MD01G1186900, MD03G1234800, MD09G1216600, MD10G1256800, MD10G1256900, MD13G1097300, MD16G1098400, MD17G1198700, MD17G1234900, MD17G1235000, MD05G1024100, MD05G1024200, MD09G1148400, MD13G1156600, MD17G1134800, MD03G1237300, MD03G1237500, MD10G1331100

Pathway name: L-tyrosine degradation I

Identifier: TYRFUMCAT-PWY
Synonyms: tyrosine fumarate catabolism
Pathway class: L-tyrosine Degradation
Evidence in the reference record: computational

Summary (from the reference record of this pathway):
This pathway of L-tyrosine degradation has been characterized in mammals, some bacteria, and the fungi Aspergillus nidulans and Aspergillus fumigatus [PMID 9734339, 7568087, 15262943, 19028908] and reviewed in [PMID 15581571] and [PMID 11567547]. L-Phenylalanine degradation shares this pathway after its initial hydroxylation to L-tyrosine (see MetaCyc pathway L-phenylalanine degradation I (aerobic)). Aspergillus nidulans also degrades phenylacetate via 2-hydroxyphenylacetate to homogentisate using this pathway [PMID 7673153]. The pathway ends in intermediates of central metabolism, as indicated by the pathway links. Deficiencies of enzymes in this pathway have been associated with several human genetic disorders (as indicated in the comments for the individual enzymes in this pathway). Homogentisate is a central intermediate. In addition to being further catabolized, it can also be a biosynthetic precursor for melanins (in [PMID 8071207]), and is used by higher plants in the biosynthesis of plastoquinone and tocopherols (in [PMID 15157070] and reviewed in [PMID 15581571]) (see MetaCyc pathways plastoquinol-9 biosynthesis I and vitamin E biosynthesis (tocopherols)).

This pathway does not occur in Escherichia coli and Salmonella, which cannot utilize L-tyrosine as a carbon and energy source (McFall, E. and Newman E. G. in [Neidhardt87]). The pathway is also lacking in the yeast Saccharomyces cerevisiae which uses a limited number of carbon sources for growth, but can use most amino acids as sole nitrogen source (in [PMID 15933030]) (see MetaCyc pathways L-phenylalanine degradation II (anaerobic) and L-phenylalanine degradation III).

A variation of this pathway has been reported in some Gram positive bacteria that can degrade L-tyrosine via 2,5-dihydroxyphenylacetate (homoprotocatechuate), rather than homogentisate, to pyruvate and succinate [PMID 931949, 20216]. Another variation has been shown in the gram positive bacterium Nocardia sp. 239 which can degrade L-tyrosine to homogentisate via p-hydroxyphenylpyruvate, p-hydroxyphenylacetaldehyde, and p-hydroxyphenylacetate. D- and L-phenylalanine were similarly degraded by this organism via the corresponding non-hydroxylated compounds [deBoer88a]. There is also evidence that the yeast Yarrowia lipolytica can degrade tyrosine to homogentisate through these intermediates [PMID 11472920]. Among the archaea, however, there is little information regarding aromatic amino acid degradation, even in the well studied hyperthermophile Pyrococcus furiosus (in [PMID 15803651]), although a preliminary pathway has been proposed [PMID 8206994].
